# DNA replication - Hungatella hathewayi
KEGG pathway hhj03030
Organism: Hungatella hathewayi (Prokaryotes > Bacteria > Clostridia > Hungatella)
The steps and any description are KEGG's general ones. This genome's genes are matched to them by orthology.
Class: Genetic Information Processing > Replication and repair

Genes:
* NQ487_21285: DNA polymerase III subunit alpha [K02337; EC 2.7.7.7]
* NQ487_13830: PolC-type DNA polymerase III [K03763; EC 2.7.7.7]
* dnaX (NQ487_01835): DNA polymerase III subunit gamma/tau [K02343; EC 2.7.7.7]
* holB (NQ487_00195): DNA polymerase III subunit delta' [K02341; EC 2.7.7.7]
* holA (NQ487_06815): DNA polymerase III subunit delta [K02340; EC 2.7.7.7]
* dnaN (NQ487_00010): DNA polymerase III subunit beta [K02338; EC 2.7.7.7]
* dnaB (NQ487_02195): replicative DNA helicase [K02314; EC 5.6.2.3]
* dnaG (NQ487_15890): DNA primase [K02316; EC 2.7.7.101]
* NQ487_09265: single-stranded DNA-binding protein [K03111]
* NQ487_01990: single-stranded DNA-binding protein [K03111]
* rnhA (NQ487_15240): ribonuclease HI [K03469; EC 3.1.26.4]
* NQ487_15320: ribonuclease HII [K03470; EC 3.1.26.4]
* polA (NQ487_14015): DNA polymerase I [K02335; EC 2.7.7.7]
